AMP biosynthesis via salvage pathway in Fusarium phyllophilum

Class: Purine metabolism. Proteins placed by automatic annotation (unreviewed entries).

Sub-pathway: AMP from adenine
Step 1 of 1: adenine phosphoribosyltransferase (EC 2.4.2.7). Genes: FPHYL_14053 (A0A8H5I501)
  AMP + diphosphate = 5-phospho-alpha-D-ribose 1-diphosphate + adenine [RHEA:16609]

Sub-pathway: AMP from adenosine
Step 1 of 1: adenosine kinase (EC 2.7.1.20). Genes: FPHYL_9708 (A0A8H5J6R4)
  adenosine + ATP = AMP + ADP + H(+) [RHEA:20824]
